L-tryptophan biosynthesis in Sphingomonas endophytica

Class: Amino-acid biosynthesis. Proteins placed by automatic annotation (unreviewed entries).

Sub-pathway: L-tryptophan from chorismate
Step 2 of 5: anthranilate phosphoribosyltransferase (EC 2.4.2.18). Genes: trpD (NS334_01430, A0A147I9K7)
  N-(5-phospho-beta-D-ribosyl)anthranilate + diphosphate = 5-phospho-alpha-D-ribose 1-diphosphate + anthranilate [RHEA:11768]
Step 3 of 5: phosphoribosylanthranilate isomerase (EC 5.3.1.24). Genes: trpF (NS334_00555, A0A147IA58)
  N-(5-phospho-beta-D-ribosyl)anthranilate = 1-(2-carboxyphenylamino)-1-deoxy-D-ribulose 5-phosphate [RHEA:21540]
Step 4 of 5: indole-3-glycerol-phosphate synthase (EC 4.1.1.48). Genes: trpC (NS334_01425, A0A147I9U2)
  1-(2-carboxyphenylamino)-1-deoxy-D-ribulose 5-phosphate + H(+) = (1S,2R)-1-C-(indol-3-yl)glycerol 3-phosphate + CO2 + H2O [RHEA:23476]
Step 5 of 5: tryptophan synthase (EC 4.2.1.20). Genes: trpA (NS334_00545, A0A147IA37), trpB (NS334_00550, A0A147IA96)
  (1S,2R)-1-C-(indol-3-yl)glycerol 3-phosphate + L-serine = D-glyceraldehyde 3-phosphate + L-tryptophan + H2O [RHEA:10532]
